One subsystem of EMBL GEMs Methylocystis parvus OBBP, a genome-scale metabolic model of Methylocystis parvus OBBP: 5 reactions and 3 genes.
The model file names no subsystems; reactions are grouped by the subsystem or pathway that their identifiers have in BiGG, VMH, KEGG or MetaCyc, so a group may be only a fragment of its pathway.

1. Acetyl CoA C acyltransferase  decanoyl CoA, EC 2.3.1.16
   Acetyl-CoA + Decanoyl CoA <=> 3-Oxododecanoyl-CoA + CoA  (cytosol)

2. Acetyl CoA C acyltransferase  dodecanoyl CoA
   Acetyl-CoA + Dodecanoyl CoA n C120CoA <=> 3-Oxotetradecanoyl-CoA + CoA  (cytosol)

3. Acyl CoA dehydrogenase  2 methylbutnoyl CoA, EC 1.3.99.2
   O2 + 2 2-Methylbutanoyl-CoA => 2 H2O + 2 Trans-2-Methylbut-2-enoyl-CoA  (cytosol)
   Genes: WP_016920416.1 or WP_040579622.1

4. Acyl CoA dehydrogenase  decanoyl CoA, EC 1.1.1, 1.3.99.3
   NAD+ + Decanoyl CoA <=> Trans-Dec-2-enoyl-CoA + H+ + NADH  (cytosol)
   Genes: WP_026016009.1

5. Acyl CoA dehydrogenase  dodecanoyl CoA
   NAD+ + Dodecanoyl CoA n C120CoA <=> H+ + NADH + Trans Dodec 2 enoyl CoA  (cytosol)
   Genes: WP_026016009.1

Subsystem: Lipids